EMBL GEMs Sporosarcina psychrophila DSM 6497: Cysteine Metabolism
Organism: Sporosarcina psychrophila DSM 6497
13 reactions and 18 genes.
The model file names no subsystems; reactions are grouped by the subsystem or pathway that their identifiers have in BiGG, VMH, KEGG or MetaCyc, so a group may be only a fragment of its pathway.

1. Alanyl aminopeptidase (cys-gly), EC 3.4.13.18
   Cys-Gly + H2O → L-Cysteine + Glycine  (cytosol)
   Genes: WP_067206398.1 or WP_067206697.1 or WP_067207557.1

2. Cysteine synthase  Thiosulfate, EC 2.5.1.47, 2.5.1.49, 4.2.99.8
   O-Acetyl-L-serine + Reduced thioredoxin + Thiosulfate ⇌ Acetate + L-Cysteine + H+ + Sulfite + Oxidized thioredoxin  (cytosol)
   Genes: WP_067213718.1

3. Cysteine Desulfhydrase, EC 4.4.1.8
   L-Cysteine + H2O → Hydrogen sulfide + Ammonium + Pyruvate  (cytosol)
   Genes: WP_067205367.1 or WP_067207549.1

4. Cysteine synthase, EC 2.5.1.65
   O-Acetyl-L-serine + Hydrogen sulfide → Acetate + L-Cysteine + H+  (cytosol)
   Genes: WP_067208965.1 or WP_067213575.1

5. Cysteine desulfurase
   L-Cysteine → L-Alanine + Sulfur  (cytosol)
   Genes: WP_067207557.1

6. Cysteine transaminase, EC 2.6.1.3
   2-Oxoglutarate + L-Cysteine ⇌ L-Glutamate + Mercaptopyruvate  (cytosol)
   Genes: WP_067213378.1

7. Cysteine synthase, EC 2.5.1.47, 2.5.1.65
   O-Acetyl-L-serine + Hydrogen sulfide → Acetate + L-Cysteine  (cytosol)
   Genes: WP_067213718.1

8. Sulfate adenyltransferase, EC 2.7.7.4
   ATP + GTP + H2O + Sulfate → Adenosine 5'-phosphosulfate + GDP + Phosphate + Diphosphate  (cytosol)
   Genes: WP_067204738.1

9. Adenylyl-sulfate kinase, EC 2.7.1.25
   Adenosine 5'-phosphosulfate + ATP → ADP + H+ + 3'-Phosphoadenylyl sulfate  (cytosol)
   Genes: WP_067208936.1 or WP_067212994.1

10. Phosphoadenylyl-sulfate reductase (thioredoxin), EC 1.8.4.8
   3'-Phosphoadenylyl sulfate + Reduced thioredoxin → 2 H+ + Adenosine 3',5'-bisphosphate + Sulfite + Oxidized thioredoxin  (cytosol)
   Genes: WP_067207845.1 or WP_067208939.1

11. 3',5'-bisphosphate nucleotidase, EC 3.1.3.7
   H2O + Adenosine 3',5'-bisphosphate → AMP + Phosphate  (cytosol)

12. Serine O-acetyltransferase, EC 2.3.1.30
   Acetyl-CoA + L-Serine ⇌ O-Acetyl-L-serine + CoA  (cytosol)
   Genes: WP_067204694.1 or WP_067211901.1

13. O-acetyl-L-serine sulfhydrylase, EC 2.5.1.47
   O-Acetyl-L-serine + Thiosulfate → Acetate + S-Sulfo-L-cysteine  (cytosol)
   Genes: WP_067205501.1 or WP_067211246.1 or WP_067213718.1